Organism: Rattus norvegicus (translated from human by orthology)

Regulation collected from pathway and interaction resources:
- Foxp3 regulates transcription of [this gene product] [HTRIdb; PMID 20554955]

Target: A6J3P8
Identifier: A6J3P8